MapMan bin: Protein homeostasis > ubiquitin-proteasome system > ubiquitin-fold protein conjugation > RUB/NEDD8 conjugation (neddylation) > RUB ligase E3 activities
Species: Cardamine hirsuta
Database: MapMan bin assignment (PLAZA 5.0)
Identifier: 19.2.2.3.4
Parent bin: Protein homeostasis > ubiquitin-proteasome system > ubiquitin-fold protein conjugation > RUB/NEDD8 conjugation (neddylation)
Child terms with annotated genes: Protein homeostasis > ubiquitin-proteasome system > ubiquitin-fold protein conjugation > RUB/NEDD8 conjugation (neddylation) > RUB ligase E3 activities > RUB ligase E3 protein (RBX1) (2); Protein homeostasis > ubiquitin-proteasome system > ubiquitin-fold protein conjugation > RUB/NEDD8 conjugation (neddylation) > RUB ligase E3 activities > RUB ligase E3 protein (DCN1) (1)

Protein homeostasis > ubiquitin-proteasome system > ubiquitin-fold protein conjugation > RUB/NEDD8 conjugation (neddylation) > RUB ligase E3 activities > RUB ligase E3 protein (RBX1) (2):
- CARHR153790
- CARHR192230

Protein homeostasis > ubiquitin-proteasome system > ubiquitin-fold protein conjugation > RUB/NEDD8 conjugation (neddylation) > RUB ligase E3 activities > RUB ligase E3 protein (DCN1) (1):
- CARHR087290
